Vitamin B6 metabolism in Bordetella hinzii F582
Subsystem of AGORA2 Bordetella hinzii F582, a genome-scale metabolic model of Bordetella hinzii F582, version 2.01. It holds 12 reactions and 7 genes.

1. Erythrose 4-phosphate dehydrogenase (E4PD), EC 1.2.1.72
   D-Erythrose 4-phosphate + H2O + NAD+ <=> 4-Phospho-D-erythronate + 2 H+ + NADH  (cytosol)
   Genes: Bordetella_hinzii_F582__.RAST.CDS.1475

2. pyridoxine 5-phosphate synthase (PDX5PSYN), EC 2.6.99.2
   3-Amino-2-oxopropyl phosphate + 1-deoxy-D-xylulose 5-phosphate => 2 H2O + H+ + Pyridoxine 5-phosphate + phosphate  (cytosol)
   Genes: Bordetella_hinzii_F582__.RAST.CDS.1388

3. Pyridoxine 5-Phosphate Oxidase (PDX5PO), EC 1.4.3.5
   O2 + Pyridoxine 5-phosphate => Hydrogen peroxide + Pyridoxal 5-phosphate  (cytosol)
   Genes: Bordetella_hinzii_F582__.RAST.CDS.3788

4. pyridoxine 5-phosphate oxidase (anaerboic (PDX5PO2), EC 1.4.3.5
   NAD+ + Pyridoxine 5-phosphate => H+ + NADH + Pyridoxal 5-phosphate  (cytosol)

5. Pyridoxine biosynthesis glutamine amidotransferase (PLPS), EC 2.4.2.-
   Glyceraldehyde 3-phosphate + L-glutamine + D-ribulose 5-phosphate(2-) => L-glutamate + 3 H2O + H+ + phosphate + Pyridoxal 5-phosphate  (cytosol)

6. O-Phospho-4-hydroxy-L-threonine:2-oxoglutarate aminotransferase (OHPBAT), EC 2.6.1.52
   L-glutamate + 2-Oxo-3-hydroxy-4-phosphobutanoate <=> 2-Oxoglutarate + O-Phospho-4-hydroxy-L-threonine  (cytosol)
   Genes: Bordetella_hinzii_F582__.RAST.CDS.3065

7. 4-Hydroxy-L-threonine synthase (4HTHRS), EC 4.2.3.1
   H2O + O-Phospho-4-hydroxy-L-threonine => 4-Hydroxy-L-threonine + phosphate  (cytosol)
   Genes: Bordetella_hinzii_F582__.RAST.CDS.2897

8. NAD-dependent threonine 4-phosphate dehydrogenase (PHTHRDH), EC 1.1.1.262
   NAD+ + O-Phospho-4-hydroxy-L-threonine <=> 2-Amino-3-oxo-4-phosphonooxybutyrate + H+ + NADH  (cytosol)
   Genes: Bordetella_hinzii_F582__.RAST.CDS.2904

9. Pyridoxamine Kinase (PYDAMK), EC 2.7.1.35
   ATP + Pyridoxamine => ADP + H+ + Pyridoxamine 5-phosphate  (cytosol)
   Genes: Bordetella_hinzii_F582__.RAST.CDS.498

10. Pyridoxamine 5-Phosphate Oxidase (PYAM5POr), EC 1.4.3.5
   H2O + O2 + Pyridoxamine 5-phosphate => Hydrogen peroxide + Ammonium + Pyridoxal 5-phosphate  (cytosol)
   Genes: Bordetella_hinzii_F582__.RAST.CDS.3788

11. Pyridoxal Kinase (PYDXK), EC 2.7.1.35
   ATP + Pyridoxal => ADP + H+ + Pyridoxal 5-phosphate  (cytosol)
   Genes: Bordetella_hinzii_F582__.RAST.CDS.498

12. Pyridoxine Kinase (PYDXNK), EC 2.7.1.35
   ATP + Pyridoxine => ADP + H+ + Pyridoxine 5-phosphate  (cytosol)
   Genes: Bordetella_hinzii_F582__.RAST.CDS.498

Genes: Bordetella_hinzii_F582__.RAST.CDS.2897, Bordetella_hinzii_F582__.RAST.CDS.1475, Bordetella_hinzii_F582__.RAST.CDS.3065, Bordetella_hinzii_F582__.RAST.CDS.3788, Bordetella_hinzii_F582__.RAST.CDS.1388, Bordetella_hinzii_F582__.RAST.CDS.2904, Bordetella_hinzii_F582__.RAST.CDS.498